Organism: Corynebacterium auriscanis. Proteins placed by automatic annotation (unreviewed entries).

Sub-pathway: 7,8-dihydroneopterin triphosphate from GTP
Step 1 of 1: GTP cyclohydrolase I (EC 3.5.4.16). Genes: folE (MA47_06685, A0A0A2DL37)
  GTP + H2O = 7,8-dihydroneopterin 3'-triphosphate + formate + H(+) [RHEA:17473]

Pathway: 7,8-dihydroneopterin triphosphate biosynthesis (cofactor biosynthesis) in Corynebacterium auriscanis.
